Type V secretion system in Marinithermus hydrothermalis DSM 14884

Genome GCF_000195335.1 (Deinococcota); 1 of 4 orthologous groups present.

- TamB, Autotransporter translocation and assembly protein TamB (COG2911): MARKY_RS06760 (WP_148230411.1, 2654 aa)
Not found in this genome: FhaC (COG2831), Hia (COG5295), EstA (COG5571)
